IMP biosynthesis via salvage pathway in Oreotrochilus melanogaster

Class: Purine metabolism. Proteins placed by automatic annotation (unreviewed entries).

Sub-pathway: IMP from hypoxanthine
Step 1 of 1: hypoxanthine phosphoribosyltransferase (EC 2.4.2.8). Genes: Hprt1 (OREMEL_R02805, A0A7L3NLL3)
  IMP + diphosphate = hypoxanthine + 5-phospho-alpha-D-ribose 1-diphosphate [RHEA:17973]
  GMP + diphosphate = guanine + 5-phospho-alpha-D-ribose 1-diphosphate [RHEA:25424]

Not placed at a step:
Other members. Genes: Ampd3 (OREMEL_R00589, A0A7L3N1X7), Ampd1 (OREMEL_R06617, A0A7L3N8A8)
